# Protein biosynthesis > organelle machinery > plastidial ribosome biogenesis > rRNA maturation > endoribonuclease (YbeY)

Organism: Lotus japonicus
Source: MapMan bin assignment (MapMan store resource 543)

Genes assigned to this bin (1):
- lotjagi1g1v0222600

Identifier: 17.6.2.1.6
Parent bin: Protein biosynthesis > organelle machinery > plastidial ribosome biogenesis > rRNA maturation
